A KEGG organism pathway
Organism: Clostridium pasteurianum DSM 525 = ATCC 6013 (Prokaryotes > Bacteria > Clostridia > Clostridium)
Genes are placed on KEGG's reference pathway by orthology. The organism may not use every step.

## Reactions
L-Glutamate => L-Glutamyl 5-phosphate. ATP + L-Glutamate <=> ADP + L-Glutamyl 5-phosphate (R00239, EC 2.7.2.11). Catalysed by glutamate 5-kinase: proB (CPAST_c38020).
L-Glutamyl 5-phosphate => L-Glutamate 5-semialdehyde. L-Glutamate 5-semialdehyde + Orthophosphate + NADP+ <=> L-Glutamyl 5-phosphate + NADPH + H+ (R03313, EC 1.2.1.41). Catalysed by glutamate-5-semialdehyde dehydrogenase: proA (CPAST_c38030).

This pathway is Carbapenem biosynthesis - Clostridium pasteurianum DSM 525 = ATCC 6013.
KEGG pathway cpae00332
Class: Metabolism > Biosynthesis of other secondary metabolites
